MapMan bin: RNA biosynthesis > transcriptional regulation > C2C2 transcription factor superfamily > transcription factor (BBX-DBB)
Species: Pisum sativum
Database: MapMan bin assignment (PLAZA 5.0)
Identifier: 15.5.1.1
Parent bin: RNA biosynthesis > transcriptional regulation > C2C2 transcription factor superfamily

Genes assigned to this bin (6):
Psat2g155840, Psat5g289520, Psat5g013840, Psat6g005440, Psat7g210000, Psat5g004080
